A KEGG organism pathway
Organism: Epilithonimonas vandammei (Prokaryotes > Bacteria > Bacteroidota > Epilithonimonas)
Genes are placed on KEGG's reference pathway by orthology. The organism may not use every step.
Only part of this genome's gene assignments is listed here.

Reactions
* 3-Methyl-2-oxobutanoic acid => 2-Dehydropantoate. 5,10-Methylenetetrahydrofolate + 3-Methyl-2-oxobutanoic acid + H2O <=> Tetrahydrofolate + 2-Dehydropantoate (R01226, EC 2.1.2.11). Catalysed by 3-methyl-2-oxobutanoate hydroxymethyltransferase: panB (EIB75_02465).
* D-4'-Phosphopantothenate => (R)-4'-Phosphopantothenoyl-L-cysteine. CTP + D-4'-Phosphopantothenate + L-Cysteine <=> CMP + Diphosphate + (R)-4'-Phosphopantothenoyl-L-cysteine (R04231, EC 6.3.2.5). Catalysed by phosphopantothenoylcysteine decarboxylase / phosphopantothenate---cysteine ligase: coaBC (EIB75_01595).
* (R)-4'-Phosphopantothenoyl-L-cysteine => Pantetheine 4'-phosphate. (R)-4'-Phosphopantothenoyl-L-cysteine <=> Pantetheine 4'-phosphate + CO2 (R03269, EC 4.1.1.36). Catalysed by phosphopantothenoylcysteine decarboxylase / phosphopantothenate---cysteine ligase: coaBC.
* (R)-Pantoate + beta-Alanine => Pantothenate. ATP + (R)-Pantoate + beta-Alanine <=> AMP + Diphosphate + Pantothenate (R02473, EC 6.3.2.1). Catalysed by pantoate--beta-alanine ligase: EIB75_14540.
* Pyruvate => (S)-2-Acetolactate. (S)-2-Acetolactate + CO2 <=> 2 Pyruvate (R00226, EC 2.2.1.6). Catalysed by acetolactate synthase I/II/III large subunit: ilvB (EIB75_04170); acetolactate synthase I/III small subunit: ilvN (EIB75_04175).
* (R)-2,3-Dihydroxy-3-methylbutanoate => 3-Methyl-2-oxobutanoic acid. (R)-2,3-Dihydroxy-3-methylbutanoate <=> 3-Methyl-2-oxobutanoic acid + H2O (R04441, EC 4.2.1.9). Catalysed by dihydroxy-acid dehydratase: ilvD (EIB75_04165).

Name of this pathway: Pantothenate and CoA biosynthesis - Epilithonimonas vandammei
KEGG pathway eva00770
Class: Metabolism > Metabolism of cofactors and vitamins

Modules complete in this genome
* Valine/isoleucine biosynthesis, pyruvate => valine / 2-oxobutanoate => isoleucine (M00019)
* Coenzyme A biosynthesis, pantothenate => CoA (M00120)
